A KEGG organism pathway
Organism: Mycobacterium intracellulare MOTT-02 (Prokaryotes > Bacteria > Actinomycetota > Mycobacterium)
Derived from the reference map by orthology, which does not show that the pathway is active here.

Reaction sequence 1:
Step 1: beta-D-Glucose 6-phosphate => D-Glucono-1,5-lactone 6-phosphate. beta-D-Glucose 6-phosphate + NADP+ <=> D-Glucono-1,5-lactone 6-phosphate + NADPH + H+ (R02736, EC 1.1.1.363, 1.1.1.49). Catalysed by glucose-6-phosphate 1-dehydrogenase: OCO_11520, OCO_31840, OCO_25560. Alternatively: beta-D-Glucose 6-phosphate + NAD+ <=> D-Glucono-1,5-lactone 6-phosphate + NADH + H+ (R10907, EC 1.1.1.363). Catalysed by glucose-6-phosphate 1-dehydrogenase: OCO_11520, OCO_31840, OCO_25560.
Step 2: D-Glucono-1,5-lactone 6-phosphate => 6-Phospho-D-gluconate. D-Glucono-1,5-lactone 6-phosphate + H2O <=> 6-Phospho-D-gluconate (R02035, EC 3.1.1.31). Catalysed by 6-phosphogluconolactonase: OCO_31860.
Step 3: 6-Phospho-D-gluconate => D-Ribulose 5-phosphate. 6-Phospho-D-gluconate + NADP+ <=> D-Ribulose 5-phosphate + CO2 + NADPH + H+ (R01528, EC 1.1.1.44). Catalysed by 6-phosphogluconate dehydrogenase: OCO_11530, OCO_27020. Alternatively: 6-Phospho-D-gluconate + NAD+ <=> D-Ribulose 5-phosphate + CO2 + NADH + H+ (R10221, EC 1.1.1.343). Catalysed by 6-phosphogluconate dehydrogenase: OCO_11530, OCO_27020.
Step 4: D-Ribulose 5-phosphate <=> D-Xylulose 5-phosphate (R01529, EC 5.1.3.1). Catalysed by ribulose-phosphate 3-epimerase: OCO_32200.
Step 5: From the product of step 3: D-Ribulose 5-phosphate <=> D-Ribose 5-phosphate. D-Ribose 5-phosphate <=> D-Ribulose 5-phosphate (R01056, EC 5.3.1.6). Catalysed by ribose 5-phosphate isomerase B: OCO_17720.
Step 6: D-Ribose 5-phosphate + D-Xylulose 5-phosphate <=> Sedoheptulose 7-phosphate + D-Glyceraldehyde 3-phosphate. Sedoheptulose 7-phosphate + D-Glyceraldehyde 3-phosphate <=> D-Ribose 5-phosphate + D-Xylulose 5-phosphate (R01641, EC 2.2.1.1). Catalysed by transketolase: OCO_31820.
Step 7: Sedoheptulose 7-phosphate + D-Glyceraldehyde 3-phosphate <=> D-Erythrose 4-phosphate + D-Fructose 6-phosphate (R08575, EC 2.2.1.2). Catalysed by transaldolase: OCO_31830.
Step 8: D-Erythrose 4-phosphate + D-Xylulose 5-phosphate <=> D-Fructose 6-phosphate + D-Glyceraldehyde 3-phosphate. D-Fructose 6-phosphate + D-Glyceraldehyde 3-phosphate <=> D-Erythrose 4-phosphate + D-Xylulose 5-phosphate (R01067, EC 2.2.1.1). Catalysed by transketolase: OCO_31820.
Step 9: D-Fructose 6-phosphate <=> alpha-D-Glucose 6-phosphate. alpha-D-Glucose 6-phosphate <=> D-Fructose 6-phosphate (R13199, EC 5.3.1.9). Catalysed by glucose-6-phosphate isomerase: OCO_09360.
Step 10: alpha-D-Glucose 6-phosphate <=> beta-D-Glucose 6-phosphate (R02739, EC 5.3.1.9). Catalysed by glucose-6-phosphate isomerase: OCO_09360.

Reaction sequence 2 (genes listed for only part of it):
Step 1: D-Ribulose 5-phosphate + Formaldehyde <=> D-arabino-Hex-3-ulose 6-phosphate. Reaction R05338. No gene is listed for this step.
Step 2: D-arabino-Hex-3-ulose 6-phosphate <=> D-Fructose 6-phosphate. Reaction R05339. No gene is listed for this step.
Step 3: D-Fructose 6-phosphate => D-Fructose 1,6-bisphosphate. ATP + D-Fructose 6-phosphate <=> ADP + D-Fructose 1,6-bisphosphate (R00756, EC 2.7.1.11). Catalysed by ATP-dependent phosphofructokinase / diphosphate-dependent phosphofructokinase: OCO_36770.
Step 4: D-Fructose 1,6-bisphosphate <=> D-Glyceraldehyde 3-phosphate. D-Fructose 1,6-bisphosphate <=> Glycerone phosphate + D-Glyceraldehyde 3-phosphate (R01068, EC 4.1.2.13). Catalysed by fructose-bisphosphate aldolase, class I: OCO_51100; fructose-bisphosphate aldolase, class II: OCO_46950.

Further reactions:
- D-Ribose 5-phosphate <=> 5-Phospho-alpha-D-ribose 1-diphosphate. ATP + D-Ribose 5-phosphate <=> AMP + 5-Phospho-alpha-D-ribose 1-diphosphate (R01049, EC 2.7.6.1). Catalysed by ribose-phosphate pyrophosphokinase: OCO_10430.
- D-Xylulose 5-phosphate => D-Glyceraldehyde 3-phosphate. D-Xylulose 5-phosphate + Orthophosphate <=> Acetyl phosphate + D-Glyceraldehyde 3-phosphate + H2O (R01621, EC 4.1.2.9). Catalysed by xylulose-5-phosphate/fructose-6-phosphate phosphoketolase: OCO_26850.
- D-Fructose 6-phosphate <=> D-Fructose 1,6-bisphosphate. Diphosphate + D-Fructose 6-phosphate <=> Orthophosphate + D-Fructose 1,6-bisphosphate (R00764, EC 2.7.1.90). Catalysed by ATP-dependent phosphofructokinase / diphosphate-dependent phosphofructokinase: OCO_36770.
- D-Fructose 1,6-bisphosphate => D-Fructose 6-phosphate. D-Fructose 1,6-bisphosphate + H2O <=> D-Fructose 6-phosphate + Orthophosphate (R00762, EC 3.1.3.11). Catalysed by fructose-1,6-bisphosphatase II: OCO_11280.
- alpha-D-Glucose 6-phosphate <=> beta-D-Fructose 6-phosphate (R02740, EC 5.3.1.9). Catalysed by glucose-6-phosphate isomerase: OCO_09360.
- D-Gluconic acid => 6-Phospho-D-gluconate. ATP + D-Gluconic acid <=> ADP + 6-Phospho-D-gluconate (R01737, EC 2.7.1.12). Catalysed by gluconokinase: OCO_24670.
- D-Ribose <=> D-Ribose 5-phosphate. ATP + D-Ribose <=> ADP + D-Ribose 5-phosphate (R01051, EC 2.7.1.15). Catalysed by ribokinase: OCO_18010, OCO_03020.
- alpha-D-Ribose 1-phosphate <=> D-Ribose 5-phosphate (R01057, EC 5.4.2.2). Catalysed by phosphoglucomutase: OCO_38030.
- 2-Deoxy-D-ribose 5-phosphate <=> D-Glyceraldehyde 3-phosphate. 2-Deoxy-D-ribose 5-phosphate <=> D-Glyceraldehyde 3-phosphate + Acetaldehyde (R01066, EC 4.1.2.4). Catalysed by deoxyribose-phosphate aldolase: OCO_45650.
- Deoxyribose <=> 2-Deoxy-D-ribose 5-phosphate. 2-Deoxy-D-ribose 5-phosphate + ADP <=> Deoxyribose + ATP (R02750, EC 2.7.1.15). Catalysed by ribokinase: OCO_18010, OCO_03020.

Name of this pathway: Pentose phosphate pathway - Mycobacterium intracellulare MOTT-02
KEGG pathway mit00030
Class: Metabolism > Carbohydrate metabolism

The pentose phosphate pathway is a process of glucose turnover that produces NADPH as reducing equivalents and pentoses as essential parts of nucleotides. There are two different phases in the pathway. One is irreversible oxidative phase in which glucose-6P is converted to ribulose-5P by oxidative decarboxylation, and NADPH is generated. The other is reversible non-oxidative phase in which phosphorylated sugars are interconverted to generate xylulose-5P, ribulose-5P, and ribose-5P. Phosphoribosyl pyrophosphate (PRPP) formed from ribose-5P is an activated compound used in the biosynthesis of histidine and purine/pyrimidine nucleotides. This pathway map also shows the Entner-Doudoroff pathway where 6-P-gluconate is dehydrated and then cleaved into pyruvate and glyceraldehyde-3P.

Modules complete in this genome:
- Pentose phosphate pathway (Pentose phosphate cycle) (M00004)
- PRPP biosynthesis, ribose-5P => PRPP (M00005)
- Pentose phosphate pathway, oxidative phase, glucose-6P => ribulose-5P (M00006)
- Pentose phosphate pathway, non-oxidative phase, fructose-6P => ribose-5P (M00007)
